Exchange and demand reactions in Halonatronum saccharophilum DSM 13868
Subsystem of EMBL GEMs Halonatronum saccharophilum DSM 13868, a genome-scale metabolic model of Halonatronum saccharophilum DSM 13868. It holds 132 reactions.

Boundary reactions, extracellular space, both ways: (S)-Propane-1,2-diol; D-Glucose; H2O; 1,4-alpha-D-glucan; Meso-2,6-Diaminoheptanedioate; H+; 2 Hydroxymethyl phenol; L-Leucine; 3'-AMP; 3'-cmp; 3'-GMP; 3'-UMP; L-Alanine; Chloride; Dextrin; L-Arabinose; Acetoacetate; Acetaldehyde; N-Acetyl-D-glucosamine; Acetate; Choline; Phosphate; Ammonium; Adenine; 2-Oxoglutarate; L-Malate; D-Alanyl-D-alanine; D-Alanine; Glycine; L-Threonine; L-Arginine; Cys-Gly; Maltose; Maltotriose; Starch n=1200 repeat units (300 repeat units amylose, 900 repeat units amylopectin, corresponds to potatoe starch); Amylose (n=300 repeat units, alpha-1,4-glc); Fe3+; Arbutin; L-Lysine; Ornithine; Potassium; L-Proline; Cellobiose; Methanol; Butyrate (n-C4:0); Benzoate; Calcium; Citrate; Magnesium; Mn2+; Co2+; Zinc; Succinate; Formate; Oxalate; CO2; Cytosine; Cu2+; O2; L-Glutamate; Cytidine; Deoxycytidine; Deoxyribose; Phosphoethanolamine KDO(2)-lipid (A); Ethanolamine; Ethanol; H2; Fe2+; Enterochelin; Fe-enterobactin; D-Fructose; Fumarate; D-Glucuronate; Glycerol 3-phosphate; D-Glyceraldehyde; Glycine betaine; Glycolate; Glycogen (n=1500 repeat units) (glc alpha 1,4/6 glc); Glycerol; 4-Amino-4-deoxy-L-arabinose modified core oligosaccharide lipid A (G. metallireducens, variant 1); 4-Amino-4-deoxy-L-arabinose modified core oligosaccharide lipid A (G. metallireducens, variant 2); Guanine; Hydrogen sulfide; Protoheme; 4-Hydroxyphenylacetate; Hydroquinone; Hypoxanthine; L-Isoleucine; KDO(2)-lipid IV(A); Lactose; L-Lactate; D-Mannose 6-phosphate; Two linked disacharide pentapeptide murein units (uncrosslinked, middle of chain); Two disacharide linked murein units, pentapeptide crosslinked tetrapeptide (A2pm->D-ala) (middle of chain); Three disacharide linked murein units (pentapeptide crosslinked tetrapeptide (A2pm->D-ala) tetrapeptide corsslinked tetrapeptide (A2pm->D-ala)) (middle of chain); Two disacharide linked murein units, tetrapeptide corsslinked tetrapeptide (A2pm->D-ala) (middle of chain); Three disacharide linked murein units (tetrapeptide crosslinked tetrapeptide (A2pm->D-ala) & tetrapeptide corsslinked tetrapeptide (A2pm->D-ala)) (middle of chain); Two linked disacharide pentapeptide and tetrapeptide murein units (uncrosslinked, middle of chain); Two linked disacharide tetrapeptide murein units (uncrosslinked, middle of chain); Two linked disacharide tetrapeptide and tripeptide murein units (uncrosslinked, middle of chain); Two linked disacharide pentapeptide and tripeptide murein units (uncrosslinked, middle of chain); L-Methionine; Undecaprenyl diphosphate; Methanesulfonate; Nitrous oxide; Nitrite; Nitrate; Nitric oxide; Uridine; Phenylacetic acid; Propionate (n-C3:0); Putrescine; Pullulan (n=1200 repeat units, alpha-1,4 and alph-1,6 bounds); Pyruvate; Sulfate; L-Valine; Raffinose; Spermidine; Urea; Salicin; Sulfur; Sucrose; Thymidine; Toluene; Trehalose; Undecaprenyl phosphate; Uracil.

Boundary reactions, cytosol, leaves the system: P-Cresol; 4-Hydroxy-benzyl alcohol; 5'-deoxyribose; 4-hydroxy-5-methyl-3(2H)-furanone; Siroheme.